# Degradation of flavonoids - Blastomonas fulva
KEGG pathway bfw00946
Organism: Blastomonas fulva (Prokaryotes > Bacteria > Alphaproteobacteria > Blastomonas)
Projected from a reference pathway through KEGG orthologs, so not all of it need apply to this organism.
Class: Metabolism > Biosynthesis of other secondary metabolites

## Reactions
* (2E,4E)-2,4-Dihydroxy-4-[6-(4-hydroxyphenyl)-2,4-dioxodihydro-2H-pyran-3(4H)-ylidene]but-2-enoate => Oxaloacetate + 5-(4-Hydroxyphenyl)-3-oxovalero-delta-lactone. (2E,4E)-2,4-Dihydroxy-4-[6-(4-hydroxyphenyl)-2,4-dioxodihydro-2H-pyran-3(4H)-ylidene]but-2-enoate + H2O <=> 5-(4-Hydroxyphenyl)-3-oxovalero-delta-lactone + Oxaloacetate (R13076). Catalysed by naringenin degradation protein FdeJ: B5J99_00945, B5J99_08325.
* Daidzin => Daidzein. Daidzin + H2O <=> Daidzein + beta-D-Glucose (R13051, EC 3.2.1.21). Catalysed by beta-glucosidase: B5J99_16115.
* Genistin => Genistein. Genistin + H2O <=> Genistein + beta-D-Glucose (R13052, EC 3.2.1.21). Catalysed by beta-glucosidase: B5J99_16115.
* Isoquercitrin => Quercetin. Isoquercitrin + H2O <=> Quercetin + beta-D-Glucose (R13065, EC 3.2.1.21). Catalysed by beta-glucosidase: B5J99_16115.
* Naringenin 7-O-beta-D-glucoside => Naringenin. Naringenin 7-O-beta-D-glucoside + H2O <=> Naringenin + beta-D-Glucose (R13081, EC 3.2.1.21). Catalysed by beta-glucosidase: B5J99_16115.
